pyrimidine ribonucleosides salvage I

Organism: Carica papaya
Source: PapayaCyc enzyme list, placed on PMN pathways by enzyme name (computationally predicted pathway/genome database)

Identifier: PWY-7193
Pathway class: Pyrimidine Nucleotide Salvage
Part of: superpathway of pyrimidine ribonucleosides salvage
Linked pathways: CMP -> CMP phosphorylation; UMP -> UTP and CTP de novo biosynthesis
Evidence in the reference record: experimental

Summary (from the reference record of this pathway):
General Background The essential ribonucleoside triphosphates (UTP and CTP) can be synthesized either de novo (see superpathway of pyrimidine ribonucleotides de novo biosynthesis) or by utilizing free pyrimidine bases (uracil and cytosine) or their nucleosides (uridine and cytidine) by importing them from the environment. Both free bases and nucleosides can be imported into the cell by specialized transporters [PMID 8982282, 22616996, 22857534]. On the other hand, nucleotides (which are phosphorylated) can not be imported due to their negative charge, and thus can not be salvaged from the environment. Salvage is very important for many types of organisms and cells. Studies with the plant Arabidopsis thaliana showed that uracil salvage is necessary for early development [PMID 19563437] and that uridine salvage plays a crucial role in photoassimilate allocation and partioning [PMID 21828290]. The inability to salvage uracil caused a light-dependent dramatic pale-green to albino phenotype, dwarfism and the inability to produce viable progeny in loss-of-function mutants [PMID 19563437]. In mammals it is generally accepted that only the liver and kidney maintain de novo pyrimidine and purine synthesis, and supply other tissues and organs, including the brain, with pyrimidine nucleosides (mainly uridine) and purine nucleosides and bases for nucleotide synthesis [PMID 11782482, 15772079, 16769123]. Any of the pyrimidine bases and pyrimidine nucleosides can in theory serve as a total source of pyrimidine for ribonucleoside triphosphates biosynthesis (and subsequently for deoxyribonucleoside triphosphates synthesis). It is well documented that yeast prefer to salvage nucleobases, while animals prefer the salvage of nucleosides. About This Pathway The key enzyme in this salvage pathway is uridine-cytidine kinase (also known as uridine kinase, EC 2.7.1.48). This enzyme catalyzes the phosphorylation of the nucleosides uridine and cytidine to their monophosphate forms. The enzyme is found in archaea, bacteria, fungi, plants and animals, although some differences exists among the enzymes. For example, the enzyme from Escherichia coli prefers GTP as the phosphate donor [PMID 211379], while the mammalian enzyme prefers ATP. The enzymes from Arabidopsis thaliana are dual-domain proteins, with the second domain resembling EC 2.4.2.9, uracil phosphoribosyltransferase, although they were shown to lack such activity [PMID 19563437]. Another enzyme that participates in the salvage of nucleosides is cytidine deaminase (EC 3.5.4.5). It has been shown in Escherichia coli that exogenously supplied cytidine is not directly converted to CMP. Instead, a very active cytidine deaminase converts it rapidly to uridine, which is phosphorylated to UMP, and eventually converted to UTP and CTP. However, exogenously supplied cytidine will be phosphorylated to CMP if cytidine deaminase is blocked by mutation. This pathway was shown to be the exclusive pyrimidine ribonucleoside salvage pathway operating in potato tubers [PMID 12244448].

Steps:
1. H+ + H2O + cytidine => uridine + ammonium (EC 3.5.4.5; CYTIDEAM2-RXN)
   enzyme: cytidine deaminase, encoded by evm.TU.contig_31168
2. uridine + ATP => H+ + UMP + ADP (EC 2.7.1.48; URIDINEKIN-RXN)
   enzyme: uridine kinase, encoded by EVM.TU.SUPERCONTIG_3.247, EVM.TU.SUPERCONTIG_52.92, EVM.TU.SUPERCONTIG_53.12, EVM.TU.SUPERCONTIG_65.149, EVM.TU.SUPERCONTIG_12.97, EVM.TU.SUPERCONTIG_130.75, EVM.TU.SUPERCONTIG_701.3
3. cytidine + ATP => CMP + ADP + H+ (EC 2.7.1.48, 2.7.1.213; CYTIKIN-RXN)
   no enzyme is linked to this step in the database

Genes (8): evm.TU.contig_31168, EVM.TU.SUPERCONTIG_3.247, EVM.TU.SUPERCONTIG_52.92, EVM.TU.SUPERCONTIG_53.12, EVM.TU.SUPERCONTIG_65.149, EVM.TU.SUPERCONTIG_12.97, EVM.TU.SUPERCONTIG_130.75, EVM.TU.SUPERCONTIG_701.3
